D-ribose degradation in Neisseria zalophi

Class: Carbohydrate metabolism. Proteins placed by automatic annotation (unreviewed entries).

Sub-pathway: D-ribose 5-phosphate from beta-D-ribopyranose
Step 1 of 2: D-ribose pyranase (EC 5.4.99.62). Genes: rbsD (D0T92_04645, A0A5J6PYU9)
  beta-D-ribopyranose = beta-D-ribofuranose [RHEA:25432]
Step 2 of 2: ribokinase (EC 2.7.1.15). Genes: rbsK (D0T92_09775, A0A5J6PVG3)
  D-ribose + ATP = D-ribose 5-phosphate + ADP + H(+) [RHEA:13697]
